Phytohormone action > signalling peptides > CRP (cysteine-rich-peptide) category > GASA/GAST-peptide activity
Oryza alta, MapMan bin assignment (PLAZA 5.0)

Identifier: 11.10.2.1
Parent bin: Phytohormone action > signalling peptides > CRP (cysteine-rich-peptide) category
Child terms with annotated genes: Phytohormone action > signalling peptides > CRP (cysteine-rich-peptide) category > GASA/GAST-peptide activity > GASA-precursor polypeptide (17)

Phytohormone action > signalling peptides > CRP (cysteine-rich-peptide) category > GASA/GAST-peptide activity > GASA-precursor polypeptide (17):
GWHGAZTO032081, GWHGAZTO037948, GWHGAZTO079673, GWHGAZTO051343, GWHGAZTO097779, GWHGAZTO086773, GWHGAZTO025407, GWHGAZTO000141, GWHGAZTO076696, GWHGAZTO026799, GWHGAZTO083904, GWHGAZTO029989, GWHGAZTO089344, GWHGAZTO034520, GWHGAZTO073269, GWHGAZTO044832, GWHGAZTO034996
